Aminobenzoate degradation in Sutterella megalosphaeroides
Subsystem of 2259134.3 (emmamglass/ProbioticsAndWomensHealth), a genome-scale metabolic model of Sutterella megalosphaeroides. It holds 4 reactions and 4 genes.
The model file names no subsystems; reactions are grouped by the subsystem or pathway that their identifiers have in BiGG, VMH, KEGG or MetaCyc, so a group may be only a fragment of its pathway.
The model names genes by KEGG entries, such as lagg:B0E33_10030. These are probably homologs, not this organism's own genes.

- Benzamide + H2O → NH3 + Benzoate in the cytosol. Acylamide aminohydrolase (EC 3.5.1.4), encoded by lagg:B0E33_10030.
- Cyanobenzene + 2 H2O ⇌ NH3 + Benzoate in the cytosol. Nitrile aminohydrolase (EC 3.5.5.1), encoded by dar:Daro_3329.
- Vanillate + NADH + O2 + H+ → Formaldehyde + Protocatechuate + H2O + NAD in the cytosol. vanillate:oxygen oxidoreductase (demethylating) (EC 1.14.13.82), encoded by rmuc:FOB66_02080.
- Benzoyl phosphate + H2O → Phosphate + H+ + Benzoate in the cytosol. Benzoyl phosphate phosphohydrolase (EC 3.6.1.7), encoded by pecq:AD017_30410.

Genes: lagg:B0E33_10030, rmuc:FOB66_02080, dar:Daro_3329, pecq:AD017_30410